Pathway: Benzoate degradation - Nocardiopsis flavescens
KEGG pathway nfe00362
Organism: Nocardiopsis flavescens (Prokaryotes > Bacteria > Actinomycetota > Nocardiopsis)
Derived from the reference map by orthology, which does not show that the pathway is active here.
Only part of this genome's gene assignments is listed here.
Class: Metabolism > Xenobiotics biodegradation and metabolism

Reactions:
- 2-Oxo-2,3-dihydrofuran-5-acetate => 3-Oxoadipate. 2-Oxo-2,3-dihydrofuran-5-acetate + H2O <=> 3-Oxoadipate (R02991, EC 3.1.1.24). Catalysed by 3-oxoadipate enol-lactonase: HUT17_01460, HUT17_01780.
- Acetoacetyl-CoA => Acetyl-CoA. 2 Acetyl-CoA <=> CoA + Acetoacetyl-CoA (R00238, EC 2.3.1.9). Catalysed by acetyl-CoA C-acetyltransferase: HUT17_03925.
